Fatty Acid Metabolism in Komagataeibacter xylinus E25
Subsystem of EMBL GEMs Komagataeibacter xylinus E25, a genome-scale metabolic model of Komagataeibacter xylinus E25. It holds 7 reactions and 1 gene.
The model file names no subsystems; reactions are grouped by the subsystem or pathway that their identifiers have in BiGG, VMH, KEGG or MetaCyc, so a group may be only a fragment of its pathway.

1. Stearoyl CoA desaturase  n C180CoA   n C181CoA, EC 1.14.19.1
   H+ + Nicotinamide adenine dinucleotide phosphate - reduced + O2 + Stearoyl-CoA (n-C18:0CoA) → 2 H2O + Nicotinamide adenine dinucleotide phosphate + Octadecenoyl-CoA (n-C18:1CoA)  (cytosol)

2. FAO10
   ATP + 9 Coenzyme A + 7 Flavin adenine dinucleotide oxidized + 8 H2O + 8 Nicotinamide adenine dinucleotide + Octadecenoate (n-C18:1) → 9 Acetyl-CoA + AMP + 7 Flavin adenine dinucleotide reduced + 8 H+ + 8 Nicotinamide adenine dinucleotide - reduced + Diphosphate  (cytosol)

3. FAO11
   ATP + 8 Coenzyme A + 6 Flavin adenine dinucleotide oxidized + 7 H2O + Hexadecenoate (n-C16:1) + 7 Nicotinamide adenine dinucleotide → 8 Acetyl-CoA + AMP + 6 Flavin adenine dinucleotide reduced + 7 H+ + 7 Nicotinamide adenine dinucleotide - reduced + Diphosphate  (cytosol)

4. PLCD
   H2O + Phosphatidyl 1D myo inositol → 1,2-Diacyl-sn-glycerol (dihexadecanoyl, n-C16:0) + H+ + 1D-myo-Inositol 1-phosphate  (cytosol)
   Genes: WP_025438093.1

5. PLIPA1E160, EC 3.1.1.32
   H2O + Phosphatidylethanolamine (dihexadecanoyl, n-C16:0) → 2-Acyl-sn-glycero-3-phosphoethanolamine (n-C16:0) + H+ + Hexadecanoate (n-C16:0)  (cytosol)

6. PLIPA1E180, EC 3.1.1.32
   H2O + Phosphatidylethanolamine (dioctadecanoyl, n-C18:0) → 2-Acyl-sn-glycero-3-phosphoethanolamine (n-C18:0) + H+ + Octadecanoate (n-C18:0)  (cytosol)

7. Fatty acid oxidation (octadecanoate)
   ATP + 9 Coenzyme A + 8 Flavin adenine dinucleotide oxidized + 8 H2O + 8 Nicotinamide adenine dinucleotide + Octadecanoate (n-C18:0) → 9 Acetyl-CoA + AMP + 8 Flavin adenine dinucleotide reduced + 8 H+ + 8 Nicotinamide adenine dinucleotide - reduced + Diphosphate  (cytosol)